MapMan bin: Chromatin organisation > chromatin structure > DNA wrapping > histone (H4)
Species: Sorghum bicolor
Database: MapMan bin assignment (PLAZA 5.0)
Identifier: 12.1.1.4
Parent bin: Chromatin organisation > chromatin structure > DNA wrapping

Genes assigned to this bin (11):
- LOC8061791 (histone H4)
- LOC8085439 (histone H4)
- LOC8056569 (histone H4)
- LOC8074181 (histone H4)
- LOC8056567 (histone H4)
- LOC8073205 (histone H4)
- LOC8058810 (histone H4)
- LOC8060440 (histone H4)
- LOC8060296 (histone H4)
- LOC8077977 (histone H4)
- LOC8078508 (histone H4)
